One subsystem of Gut microbiome atlas model msp_1296c, a genome-scale metabolic model of unclassified Ruminococcaceae (metagenomic species pangenome msp_1296c): 5 reactions.
The model file names no subsystems; reactions are grouped by the subsystem or pathway that their identifiers have in BiGG, VMH, KEGG or MetaCyc, so a group may be only a fragment of its pathway.

1. L-Tryotophan indole-lyase (deaminating), EC 4.1.99.1
   H2O + L-Tryptophan → NH3 + Pyruvate + indol  (cytosol)

2. N-Formylanthranilate amidohydrolase, EC 3.5.1.9
   H2O + Formylanthranilate ⇌ Formate + H+ + Anthranilate  (cytosol)

3. N-Formyl-L-kynurenine amidohydrolase, EC 3.5.1.9
   H2O + N-Formylkynurenine ⇌ Formate + H+ + L-Kynurenine  (cytosol)

4. Aryl-formylamine amidohydrolase, EC 3.5.1.9
   H2O + 5-Hydroxy-N-formylkynurenine ⇌ Formate + H+ + 5-Hydroxykynurenine  (cytosol)

5. Indole-3-acetamide amidohydrolase, EC 3.5.1.4
   H2O + Indole-3-acetamide → NH3 + Indoleacetate  (cytosol)

Subsystem: Tryptophan metabolism